One subsystem of Gut microbiome atlas model msp_0514, a genome-scale metabolic model of unclassified Lachnospiraceae (metagenomic species pangenome msp_0514): 4 reactions.
The model file names no subsystems; reactions are grouped by the subsystem or pathway that their identifiers have in BiGG, VMH, KEGG or MetaCyc, so a group may be only a fragment of its pathway.

1. L-Ascorbate:oxygen oxidoreductase, EC 1.10.3.3
   O2 + 2 L-Ascorbate + 2 H+ → 2 H2O + 2 Dehydroascorbate  (cytosol)

2. D-Glucuronolactone:NAD+ oxidoreductase, EC 1.2.1.3
   2 H2O + NAD + Glucurone → NADH + 3 H+ + D-Glucarate  (cytosol)

3. rxn07486, EC 2.7.1.69
   L-Ascorbate + H+ + Protein N-pros-phosphohistidine → Protein histidine + L-Ascorbate 6-phosphate  (cytosol)

4. rxn07489, EC 3.1.3.-
   H2O + L-Galactose 1-phosphate → Phosphate + H+ + L-Galactose  (cytosol)

Subsystem: Ascorbate and aldarate metabolism